# Protein modification > targeting peptide maturation > mitochondrion > mitochondrial intermediate peptidase (OCT1/MIP)

Organism: Oryza sativa Japonica Group
Source: MapMan bin assignment (MapMan store resource 541)

Genes assigned to this bin (1):
- LOC4341884 (mitochondrial intermediate peptidase, mitochondrial)

Identifier: 18.11.2.4
Parent bin: Protein modification > targeting peptide maturation > mitochondrion
